Pathway: Ribosome - Temnothorax longispinosus
KEGG pathway tln03010
Organism: Temnothorax longispinosus (Eukaryotes > Animals > Insects > Hymenoptera)
Projected from a reference pathway through KEGG orthologs, so not all of it need apply to this organism.
Only part of this genome's gene assignments is listed here.
Class: Genetic Information Processing > Translation

Genes:
  Mrpl1 (139814005): large subunit ribosomal protein L1 [K02863]
  139813497: large subunit ribosomal protein L10 [K02864]
  Rpl10ab (139818665): large subunit ribosomal protein L10Ae [K02865]
  Rpl10 (139811154): large subunit ribosomal protein L10e [K02866]
  Mrpl11 (139822475): large subunit ribosomal protein L11 [K02867]
  Rpl12 (139818948): large subunit ribosomal protein L12e [K02870]
  Rpl13a (139808220): large subunit ribosomal protein L13Ae [K02872]
  Rpl13 (139822682): large subunit ribosomal protein L13e [K02873]
  Mrpl14 (139819970): large subunit ribosomal protein L14 [K02874]
  Rpl14 (139809857): large subunit ribosomal protein L14e [K02875]
  Mrpl15 (139825234): large subunit ribosomal protein L15 [K02876]
  Rpl15 (139820346): large subunit ribosomal protein L15e [K02877]
  139816257: large subunit ribosomal protein L16 [K02878]
  Mrpl17 (139820988): large subunit ribosomal protein L17 [K02879]
  Mrpl18 (139808470): large subunit ribosomal protein L18 [K02881]
  Rpl18a (139808377): large subunit ribosomal protein L18Ae [K02882]
  Rpl18 (139821424): large subunit ribosomal protein L18e [K02883]
  Rpl19 (139817067): large subunit ribosomal protein L19e [K02885]
  Mrpl20 (139812001): large subunit ribosomal protein L20 [K02887]
  Mrpl21 (139808152): large subunit ribosomal protein L21 [K02888]
  Rpl21 (139815369): large subunit ribosomal protein L21e [K02889]
  Mrpl22 (139811229): large subunit ribosomal protein L22 [K02890]
  139823068: large subunit ribosomal protein L22e [K02891]
  Mrpl23 (139821458): large subunit ribosomal protein L23 [K02892]
  Rpl23a (139819410): large subunit ribosomal protein L23Ae [K02893]
  Rpl23 (139814564): large subunit ribosomal protein L23e [K02894]
  Mrpl24 (139817141): large subunit ribosomal protein L24 [K02895]
  Rpl24-like (139814639): large subunit ribosomal protein L24e [K02896]
  Rpl24 (139819737): large subunit ribosomal protein L24e [K02896]
  Rpl26 (139812732): large subunit ribosomal protein L26e [K02898]
  Mrpl27 (139810619): large subunit ribosomal protein L27 [K02899]
  Rpl27a (139810641): large subunit ribosomal protein L27Ae [K02900]
  Rpl27 (139809287): large subunit ribosomal protein L27e [K02901]
  Mrpl28 (139809979): large subunit ribosomal protein L28 [K02902]
  Rpl28 (139822384): large subunit ribosomal protein L28e [K02903]
  Rpl29 (139825331): large subunit ribosomal protein L29e [K02905]
  Mrpl3 (139810537): large subunit ribosomal protein L3 [K02906]
  Mrpl30 (139808648): large subunit ribosomal protein L30 [K02907]
  Rpl30 (139811426): large subunit ribosomal protein L30e [K02908]
  139810001: large ribosomal subunit protein eL31 [K02910]
  Mrpl32 (139810349): large subunit ribosomal protein L32 [K02911]
  Rpl32 (139815780): large subunit ribosomal protein L32e [K02912]
  Mrpl33 (139813307): large subunit ribosomal protein L33 [K02913]
  139822825: large subunit ribosomal protein L34e [K02915]
  Mrpl35 (139808556): large subunit ribosomal protein L35 [K02916]
  Rpl35a (139820795): large subunit ribosomal protein L35Ae [K02917]
  139811203: large subunit ribosomal protein L35e [K02918]
  Rpl36 (139817442): large subunit ribosomal protein L36e [K02920]
  139810491: large subunit ribosomal protein L37Ae [K02921]
  139811887: large subunit ribosomal protein L37e [K02922]
  Rpl38 (139821917): large subunit ribosomal protein L38e [K02923]
  Rpl39 (139811230): large subunit ribosomal protein L39e [K02924]
  Rpl3 (139814584): large subunit ribosomal protein L3e [K02925]
  Rpl40 (139820384): ubiquitin-large subunit ribosomal protein L40e [K02927]
  Rpl36a (139820919): large subunit ribosomal protein L44e [K02929]
  Rpl4 (139808605): large subunit ribosomal protein L4e [K02930]
  Rpl6 (139821043): large subunit ribosomal protein L6e [K02934]
  Mrpl12 (139813429): large subunit ribosomal protein L7/L12 [K02935]
  Rpl7a (139814312): large subunit ribosomal protein L7Ae [K02936]
  Rpl7 (139820166): large subunit ribosomal protein L7e [K02937]
  Rpl8 (139812796): large subunit ribosomal protein L8e [K02938]
  Mrpl9 (139818531): large subunit ribosomal protein L9 [K02939]
  Rpl9 (139813834): large subunit ribosomal protein L9e [K02940]
  139821594: large subunit ribosomal protein L9e [K02940]
  Rplp0 (139808453): large subunit ribosomal protein LP0 [K02941]
  139818950: large subunit ribosomal protein LP1 [K02942]
  139810361: small subunit ribosomal protein S10e [K02947]
  Mrps11 (139808978): small subunit ribosomal protein S11 [K02948]
  Rps11 (139817348): small subunit ribosomal protein S11e [K02949]
  Tko (139811096): small subunit ribosomal protein S12 [K02950]
  Rps12 (139819369): small subunit ribosomal protein S12e [K02951]
  Rps13 (139816023): small subunit ribosomal protein S13e [K02953]
  Mrps14 (139819147): small subunit ribosomal protein S14 [K02954]
  Rps14 (139820492): small subunit ribosomal protein S14e [K02955]
  Bonsai (139814221): small subunit ribosomal protein S15 [K02956]
  139818995: small subunit ribosomal protein S15Ae [K02957]
  Rps15 (139811698): small subunit ribosomal protein S15e [K02958]
  Mrps16 (139822526): small subunit ribosomal protein S16 [K02959]
  Rps16 (139817296): small subunit ribosomal protein S16e [K02960]
  Mrps17 (139808471): small subunit ribosomal protein S17 [K02961]
  Rps17 (139819748): small subunit ribosomal protein S17e [K02962]
  Mrps18c (139812874): small subunit ribosomal protein S18 [K02963]
  Mrps18a (139813658): small subunit ribosomal protein S18 [K02963]
  Rps18 (139815474): small subunit ribosomal protein S18e [K02964]
  Mrps2 (139821658): small subunit ribosomal protein S2 [K02967]
  Rps20 (139819380): small subunit ribosomal protein S20e [K02969]
  Mrps21 (139822151): small subunit ribosomal protein S21 [K02970]
  Rps21 (139819457): small subunit ribosomal protein S21e [K02971]
  Rps23 (139809338): small subunit ribosomal protein S23e [K02973]
  Rps24 (139820690): small subunit ribosomal protein S24e [K02974]
  Rps26 (139820710): small subunit ribosomal protein S26e [K02976]
  Rps27a (139812454): ubiquitin-small subunit ribosomal protein S27Ae [K02977]
  Rps27 (139818069): small subunit ribosomal protein S27e [K02978]
  Rps29 (139810756): small subunit ribosomal protein S29e [K02980]
  139813504: small subunit ribosomal protein S2e [K02981]
  Rps2 (139818424): small subunit ribosomal protein S2e [K02981]
  Rps30 (139815995): small subunit ribosomal protein S30e [K02983]
  Rps3a (139811082): small subunit ribosomal protein S3Ae [K02984]
  139817444: small subunit ribosomal protein S3e [K02985]
  Rps3 (139818454): small subunit ribosomal protein S3e [K02985]
  Rps4 (139824788): small subunit ribosomal protein S4e [K02987]
  Mrps5 (139816550): small subunit ribosomal protein S5 [K02988]
  Rps5a (139821839): small subunit ribosomal protein S5e [K02989]
  Mrps6 (139808222): small subunit ribosomal protein S6 [K02990]
  Rps6 (139819629): small subunit ribosomal protein S6e [K02991]
  Mrps7 (139822935): small subunit ribosomal protein S7 [K02992]
  139815942: small ribosomal subunit protein eS7-like [K02993]
  Rps8 (139813158): small subunit ribosomal protein S8e [K02995]
  Rps9 (139821849): small subunit ribosomal protein S9e [K02997]
  Sta (139819685): small subunit ribosomal protein SAe [K02998]
  Rack1 (139810673): guanine nucleotide-binding protein subunit beta-2-like 1 protein [K14753]
  139815590: peptidyl-tRNA hydrolase ICT1 (large subunit ribosomal protein L58) [K15033; EC 3.1.1.29]
  139823064: aurora kinase A-interacting protein (small subunit ribosomal protein S38) [K16830]
  Mrps22 (139816133): small subunit ribosomal protein S22 [K17401]
  Mrps23 (139822514): small subunit ribosomal protein S23 [K17402]
  Mrps24 (139807986): small subunit ribosomal protein S24 [K17403]
  Mrps25 (139818935): small subunit ribosomal protein S25 [K17404]
  Mrps26 (139809819): small subunit ribosomal protein S26 [K17405]
  139819648: small subunit ribosomal protein S27 [K17406]
  Mrps28 (139819968): small subunit ribosomal protein S28 [K17407]
  Mrps29 (139817935): small subunit ribosomal protein S29 [K17408]
  Mrps31 (139820126): small subunit ribosomal protein S31 [K17410]
  Mrps33 (139823312): small subunit ribosomal protein S33 [K17411]
  Mrps34 (139814495): small subunit ribosomal protein S34 [K17412]
  Mrps35 (139821514): small subunit ribosomal protein S35 [K17413]
  139823427: small subunit ribosomal protein S36 [K17414]
  Mrpl37 (139819604): large subunit ribosomal protein L37 [K17418]
  Mrpl38 (139822183): large subunit ribosomal protein L38 [K17419]
  Mrpl39 (139822406): large subunit ribosomal protein L39 [K17420]
  Mrpl41 (139811747): large subunit ribosomal protein L41 [K17422]
  Mrpl42 (139816540): large subunit ribosomal protein L42 [K17423]
  Mrpl43 (139808417): large subunit ribosomal protein L43 [K17424]
  Mrpl44 (139815037): large subunit ribosomal protein L44 [K17425; EC 3.1.26.-]
  Mrpl46 (139810427): large subunit ribosomal protein L46 [K17427]
  Mrpl47 (139811059): large subunit ribosomal protein L47 [K17428]
  Mrpl48 (139819291): large subunit ribosomal protein L48 [K17429]
  Mrpl49 (139808636): large subunit ribosomal protein L49 [K17430]
  Mrpl50 (139823421): large subunit ribosomal protein L50 [K17431]
  Mrpl51 (139808874): large subunit ribosomal protein L51 [K17432]
  Mrpl52 (139816206): large subunit ribosomal protein L52 [K17433]
  Mrpl54 (139820976): large subunit ribosomal protein L54 [K17435]
  Mrpl55 (139812406): large subunit ribosomal protein L55 [K17436]
  139809086: pentatricopeptide repeat domain-containing protein 3 (small subunit ribosomal protein S39) [K17659]
